MapMan bin: Carbohydrate metabolism > nucleotide sugar biosynthesis > GDP-L-fucose biosynthesis > de novo biosynthesis > GDP-L-fucose synthase
Species: Quercus lobata
Database: MapMan bin assignment (PLAZA 5.0)
Identifier: 3.13.2.1.2
Parent bin: Carbohydrate metabolism > nucleotide sugar biosynthesis > GDP-L-fucose biosynthesis > de novo biosynthesis

Genes assigned to this bin (1):
- LOC115977306 (GDP-L-fucose synthase 1-like)
